A KEGG organism pathway
Organism: Ehrlichia chaffeensis Liberty (Prokaryotes > Bacteria > Alphaproteobacteria > Ehrlichia)
Projected from a reference pathway through KEGG orthologs, so not all of it need apply to this organism.

[Reactions]
- Propanoyl-CoA => (S)-Methylmalonyl-CoA. ATP + Propanoyl-CoA + HCO3- <=> ADP + Orthophosphate + (S)-Methylmalonyl-CoA (R01859, EC 6.4.1.3). Catalysed by propionyl-CoA carboxylase alpha subunit: pccA (ECHLIB_0638); propionyl-CoA carboxylase beta subunit: ECHLIB_0535.
- Enzyme N6-(dihydrolipoyl)lysine => Enzyme N6-(lipoyl)lysine. Enzyme N6-(dihydrolipoyl)lysine + NAD+ <=> Enzyme N6-(lipoyl)lysine + NADH + H+ (R07618, EC 1.8.1.4). Catalysed by dihydrolipoyl dehydrogenase: ECHLIB_0166, ECHLIB_0615.
- Malonyl-CoA => Acetyl-CoA. Malonyl-CoA <=> Acetyl-CoA + CO2 (R00233, EC 4.1.1.9). Catalysed by malonyl-CoA decarboxylase: ECHLIB_0325.
- Succinate <=> Succinyl-CoA. ATP + Succinate + CoA <=> ADP + Orthophosphate + Succinyl-CoA (R00405, EC 6.2.1.5). Catalysed by succinyl-CoA synthetase alpha subunit: ECHLIB_0178; succinyl-CoA synthetase beta subunit: sucC (ECHLIB_0179).

The pathway described above: Propanoate metabolism - Ehrlichia chaffeensis Liberty
KEGG pathway echl00640
Class: Metabolism > Carbohydrate metabolism
